MapMan bin: RNA processing > pre-mRNA splicing > U2-type-intron-specific major spliceosome > U2 small nuclear ribonucleoprotein particle (snRNP) > pre-mRNA splicing factor (SPF31)
Species: Prasinoderma coloniale
Database: MapMan bin assignment (PLAZA 5.0)
Identifier: 16.2.1.2.7
Parent bin: RNA processing > pre-mRNA splicing > U2-type-intron-specific major spliceosome > U2 small nuclear ribonucleoprotein particle (snRNP)

Genes assigned to this bin (1):
- PRCOL_00005229
